L-valine biosynthesis in Planococcus rifietoensis

Class: Amino-acid biosynthesis. Proteins placed by automatic annotation (unreviewed entries).

Sub-pathway: L-valine from pyruvate
Step 1 of 4: acetolactate synthase (EC 2.2.1.6). Genes: AUC31_09680 (A0A0U2Z6G8), AUC31_09685 (A0A0U2Z8H0)
  2 pyruvate + H(+) = (2S)-2-acetolactate + CO2 [RHEA:25249]
Step 2 of 4: ketol-acid reductoisomerase (NADP(+)) (EC 1.1.1.86); ketol-acid reductoisomerase [NAD(P)(+)] (EC 1.1.1.383). Genes: ilvC (AUC31_09675, A0A0U2YLI3)
  (2R)-2,3-dihydroxy-3-methylbutanoate + NADP(+) = (2S)-2-acetolactate + NADPH + H(+) [RHEA:22068]
  (2R,3R)-2,3-dihydroxy-3-methylpentanoate + NADP(+) = (S)-2-ethyl-2-hydroxy-3-oxobutanoate + NADPH + H(+) [RHEA:13493]
Step 3 of 4: dihydroxy-acid dehydratase (EC 4.2.1.9). Genes: ilvD (AUC31_05535, A0A0U2YPT5)
  (2R,3R)-2,3-dihydroxy-3-methylpentanoate = (S)-3-methyl-2-oxopentanoate + H2O [RHEA:27694]
  (2R)-2,3-dihydroxy-3-methylbutanoate = 3-methyl-2-oxobutanoate + H2O [RHEA:24809]
Step 4 of 4: branched-chain-amino-acid transaminase (EC 2.6.1.42). Genes: ilvE (AUC31_09690, A0A0U2YRM7)
  L-isoleucine + 2-oxoglutarate = (S)-3-methyl-2-oxopentanoate + L-glutamate [RHEA:24801]
  L-valine + 2-oxoglutarate = 3-methyl-2-oxobutanoate + L-glutamate [RHEA:24813]
  L-leucine + 2-oxoglutarate = 4-methyl-2-oxopentanoate + L-glutamate [RHEA:18321]
Step 4 of 4: branched-chain-amino-acid transaminase (EC 2.6.1.42). Genes: AUC31_10805 (A0A0U2N5U0)
  L-valine + 2-oxoglutarate = 3-methyl-2-oxobutanoate + L-glutamate [RHEA:24813]
  L-leucine + 2-oxoglutarate = 4-methyl-2-oxopentanoate + L-glutamate [RHEA:18321]
  L-isoleucine + 2-oxoglutarate = (S)-3-methyl-2-oxopentanoate + L-glutamate [RHEA:24801]
